Coenzyme F420 biosynthesis in Jiangella anatolica

Class: Cofactor biosynthesis. Proteins placed by automatic annotation (unreviewed entries).

Member: phosphoenolpyruvate guanylyltransferase (EC 2.7.7.105). Genes: cofC (C1I92_13500, A0A2W2BS56)
  phosphoenolpyruvate + GTP + H(+) = enolpyruvoyl-2-diphospho-5'-guanosine + diphosphate [RHEA:30519]
